AMP biosynthesis via salvage pathway in Halothiobacillus diazotrophicus

Class: Purine metabolism. Proteins placed by automatic annotation (unreviewed entries).

Sub-pathway: AMP from ADP
Step 1 of 1: adenylate kinase (EC 2.7.4.3). Genes: adk (A9404_06025, A0A191ZGI4)
  AMP + ATP = 2 ADP [RHEA:12973]
